Organism: Prasinoderma coloniale
Source: MapMan bin assignment (PLAZA 5.0)

Genes assigned to this bin (1):
- PRCOL_00001961

MapMan bin: RNA processing > pre-mRNA splicing > U2-type-intron-specific major spliceosome > U4/U6 small nuclear ribonucleoprotein particle (snRNP) > protein factor (NHP2L1/SNU13)
Identifier: 16.2.1.3.4
Parent bin: RNA processing > pre-mRNA splicing > U2-type-intron-specific major spliceosome > U4/U6 small nuclear ribonucleoprotein particle (snRNP)
